beta-Alanine metabolism - Xanthomonas perforans
KEGG pathway xpe00410
Organism: Xanthomonas perforans (Prokaryotes > Bacteria > other Gammaproteobacteria > Xanthomonas)
Projected from a reference pathway through KEGG orthologs, so not all of it need apply to this organism.
Class: Metabolism > Metabolism of other amino acids

Reactions
Propenoyl-CoA <=> 3-Hydroxypropionyl-CoA. 3-Hydroxypropionyl-CoA <=> Propenoyl-CoA + H2O (R03045, EC 4.2.1.17). Catalysed by 3-hydroxyacyl-CoA dehydrogenase / enoyl-CoA hydratase / 3-hydroxybutyryl-CoA epimerase: BJD13_10020.
3-Oxopropanoate => Acetyl-CoA. 3-Oxopropanoate + CoA + NAD+ <=> Acetyl-CoA + CO2 + NADH + H+ (R00705, EC 1.2.1.18, 1.2.1.27). Catalysed by malonate-semialdehyde dehydrogenase (acetylating) / methylmalonate-semialdehyde dehydrogenase: BJD13_10050.
3-Oxopropanoate => Acetyl-CoA. 3-Oxopropanoate + CoA + NADP+ <=> Acetyl-CoA + CO2 + NADPH + H+ (R00706, EC 1.2.1.18). Catalysed by malonate-semialdehyde dehydrogenase (acetylating) / methylmalonate-semialdehyde dehydrogenase: BJD13_10050.
3-Oxopropanoate <=> beta-Alanine. L-Alanine + 3-Oxopropanoate <=> Pyruvate + beta-Alanine (R00907, EC 2.6.1.18). Catalysed by beta-alanine--pyruvate transaminase: BJD13_04065.
beta-Alanine => Pantothenate. ATP + (R)-Pantoate + beta-Alanine <=> AMP + Diphosphate + Pantothenate (R02473, EC 6.3.2.1). Catalysed by pantoate--beta-alanine ligase: BJD13_07650.
L-Aspartate => beta-Alanine. L-Aspartate <=> beta-Alanine + CO2 (R00489, EC 4.1.1.11). Catalysed by aspartate 1-decarboxylase: BJD13_07645.
3-Aminopropanal => beta-Alanine. 3-Aminopropanal + NAD+ + H2O <=> beta-Alanine + NADH + H+ (R00904, EC 1.2.1.3). Catalysed by aldehyde dehydrogenase (NAD+): BJD13_17750, BJD13_12385.
4-Aminobutyraldehyde => 4-Aminobutanoate. 4-Aminobutyraldehyde + NAD+ + H2O <=> 4-Aminobutanoate + NADH + H+ (R02549, EC 1.2.1.3). Catalysed by aldehyde dehydrogenase (NAD+): BJD13_17750, BJD13_12385.
